7-cyano-7-deazaguanine biosynthesis in Fontimonas thermophila

Class: Purine metabolism. Proteins placed by automatic annotation (unreviewed entries).

Member: 6-carboxytetrahydropterin synthase (EC 4.1.2.50). Genes: SAMN04488120_101293 (A0A1I2HBZ6), SAMN04488120_103215 (A0A1I2IC98)
  7,8-dihydroneopterin 3'-triphosphate + H2O = 6-carboxy-5,6,7,8-tetrahydropterin + triphosphate + acetaldehyde + 2 H(+) [RHEA:27966]
Member: 7-carboxy-7-deazaguanine synthase (EC 4.3.99.3). Genes: queE (SAMN04488120_102153, A0A1I2HTZ4)
  6-carboxy-5,6,7,8-tetrahydropterin + H(+) = 7-carboxy-7-carbaguanine + NH4(+) [RHEA:27974]
Member: 7-cyano-7-deazaguanine synthase (EC 6.3.4.20). Genes: queC (SAMN04488120_102154, A0A1I2HRQ0)
  7-carboxy-7-carbaguanine + NH4(+) + 2 ATP = 7-cyano-7-carbaguanine + 2 AMP + 2 diphosphate + 2 H(+) [RHEA:27982]
